A KEGG organism pathway
Organism: Panulirus ornatus (ornate spiny lobster) (Eukaryotes > Animals > other Arthropods > Crustaceans)
Derived from the reference map by orthology, which does not show that the pathway is active here.
Only part of this genome's gene assignments is listed here.

Reaction sequence 1 (genes listed for only part of it):
(1) Heparan sulfate <=> (GlcA)2 (GlcN)1 (GlcNAc)1 (LIdoA)1 (S)4. Heparan sulfate + H2O <=> Heparan sulfate + G13034 (R07811, EC 3.2.1.166). Catalysed by heparanase: 139747427.
(2) (GlcA)2 (GlcN)1 (GlcNAc)1 (LIdoA)1 (S)4 => (GlcA)2 (GlcN)1 (GlcNAc)1 (LIdoA)1 (S)3. G13034 + H2O <=> G13035 + Sulfate (R07812, EC 3.1.6.13). Catalysed by iduronate 2-sulfatase: Ids (139756442).
(3) (GlcA)2 (GlcN)1 (GlcNAc)1 (LIdoA)1 (S)3 => (GlcA)2 (GlcN)1 (GlcNAc)1 (S)3. G13035 + H2O <=> G13036 + L-Iduronic acid (R07813, EC 3.2.1.76). Catalysed by L-iduronidase: Idua (139761876).
(4) (GlcA)2 (GlcN)1 (GlcNAc)1 (S)3 => (GlcA)2 (GlcN)1 (GlcNAc)1 (S)2. G13036 + H2O <=> G13037 + Sulfate (R07814, EC 3.10.1.1). Catalysed by N-sulfoglucosamine sulfohydrolase: Sgsh (139752227).
(5) (GlcA)2 (GlcN)1 (GlcNAc)1 (S)2 => (GlcA)2 (GlcNAc)2 (S)2. Acetyl-CoA + G13037 <=> CoA + G13038 (R07815, EC 2.3.1.78). Catalysed by heparan-alpha-glucosaminide N-acetyltransferase: Hgsnat (139752199), 139756382.
(6) (GlcA)2 (GlcNAc)2 (S)2 => (GlcA)2 (GlcNAc)1 (S)2. G13038 + H2O <=> G13039 + N-Acetyl-D-glucosamine (R07816, EC 3.2.1.50). Catalysed by alpha-N-acetylglucosaminidase: Naglu (139763409).
(7) (GlcA)2 (GlcNAc)1 (S)2 => (GlcA)2 (GlcNAc)1 (S)1. Reaction R07817.
(8) (GlcA)2 (GlcNAc)1 (S)1 => (GlcA)1 (GlcNAc)1 (S)1. G13040 + H2O <=> G09660 + D-Glucuronate (R07818, EC 3.2.1.31). Catalysed by beta-glucuronidase: 139759926.
(9) (GlcA)1 (GlcNAc)1 (S)1 => (GlcA)1 (GlcNAc)1. G09660 + H2O <=> G02632 + Sulfate (R07819, EC 3.1.6.14). Catalysed by N-acetylglucosamine-6-sulfatase: 139761968.

Reaction sequence 2 (genes listed for only part of it):
(1) Keratan sulfate => (Gal)2 (GlcNAc)2 (S)3. Reaction R07805.
(2) (Gal)2 (GlcNAc)2 (S)3 => (Gal)2 (GlcNAc)2 (S)2. G01945 + H2O <=> G01977 + Sulfate (R07806, EC 3.1.6.4). Catalysed by N-acetylgalactosamine-6-sulfatase: 139748922.
(3) (Gal)2 (GlcNAc)2 (S)2 => (Gal)1 (GlcNAc)2 (S)2. G01977 + H2O <=> G13073 + D-Galactose (R07807, EC 3.2.1.23). Catalysed by beta-galactosidase: 139761229.
(4) (Gal)1 (GlcNAc)2 (S)2 => (Gal)1 (GlcNAc)2 (S)1. G13073 + H2O <=> G13074 + Sulfate (R07808, EC 3.1.6.14). Catalysed by N-acetylglucosamine-6-sulfatase: 139761968.
(5) (Gal)1 (GlcNAc)2 (S)1 => (Gal)1 (GlcNAc)1 (S)1. G13074 + H2O <=> G01391 + N-Acetyl-D-glucosamine (R07809, EC 3.2.1.52). Catalysed by hexosaminidase: 139756082, 139758076, 139763676.
* Alternative to steps 4-5: (Gal)1 (GlcNAc)2 (S)2 => (Gal)1 (GlcNAc)1 (S)1. G13073 + H2O <=> G01391 + N-Acetyl-D-glucosamine 6-sulfate (R07810, EC 3.2.1.52). Catalysed by hexosaminidase: 139756082, 139758076, 139763676.

Reaction sequence 3 (genes listed for only part of it):
(1) Dermatan sulfate => (GalNAc)2 (GlcA)1 (LIdoA)1 (S)3. Reaction R07820.
(2) (GalNAc)2 (GlcA)1 (LIdoA)1 (S)3 => (GalNAc)2 (GlcA)1 (LIdoA)1 (S)2. G13041 + H2O <=> G13042 + Sulfate (R07821, EC 3.1.6.13). Catalysed by iduronate 2-sulfatase: Ids.
(3) (GalNAc)2 (GlcA)1 (LIdoA)1 (S)2 => (GalNAc)2 (GlcA)1 (S)2. G13042 + H2O <=> G12336 + L-Iduronic acid (R07822, EC 3.2.1.76). Catalysed by L-iduronidase: Idua.
(4) (GalNAc)2 (GlcA)1 (S)2 => (GalNAc)2 (GlcA)1 (S)1. G12336 + H2O <=> G13043 + Sulfate (R07823, EC 3.1.6.12). Catalysed by arylsulfatase B: 139757199.
(5) (GalNAc)2 (GlcA)1 (S)1 => DWA-2. G13043 + H2O <=> DWA-2 + N-Acetylgalactosamine (R07824, EC 3.2.1.35). Catalysed by hyaluronoglucosaminidase: 139748222.

Further reactions:
* (GalNAc)2 (GlcA)1 (S)2 => DWA-2. G12336 + H2O <=> DWA-2 + N-Acetylgalactosamine 4-sulfate (R07825, EC 3.2.1.35). Catalysed by hyaluronoglucosaminidase: 139748222.
* Hyaluronic acid => (GlcA)2 (GlcNAc)2. Hyaluronic acid + H2O <=> Hyaluronic acid + G00526 (R10905, EC 3.2.1.35). Catalysed by hyaluronoglucosaminidase: 139748222.
* (GlcA)2 (GlcNAc)2 => (GlcA)1 (GlcNAc)2. G00526 + H2O <=> G00711 + D-Glucuronate (R10830, EC 3.2.1.31). Catalysed by beta-glucuronidase: 139759926.

This pathway is Glycosaminoglycan degradation - Panulirus ornatus (ornate spiny lobster).
KEGG pathway porn00531
Class: Metabolism > Glycan biosynthesis and metabolism

Modules complete in this genome:
* Dermatan sulfate degradation (M00076)
* Chondroitin sulfate degradation (M00077)
* Heparan sulfate degradation (M00078)
* Keratan sulfate degradation (M00079)
